Flagellar assembly - Microbacterium foliorum
KEGG pathway mfol02040
Organism: Microbacterium foliorum (Prokaryotes > Bacteria > Actinomycetota > Microbacterium)
The steps and any description are KEGG's general ones. This genome's genes are matched to them by orthology.
Class: Cellular Processes > Cell motility

## Genes
  fliE (DXT68_09190): flagellar hook-basal body complex protein FliE [K02408]
  fliF (DXT68_09185): flagellar M-ring protein FliF [K02409]
  fliG (DXT68_09180): flagellar motor switch protein FliG [K02410]
  DXT68_09175: hypothetical protein [K02411]
  DXT68_09170: FliI/YscN family ATPase [K02412; EC 7.4.2.8]
  DXT68_09165: hypothetical protein [K02413]
  DXT68_09155: flagellar hook-length control protein FliK [K02414]
  DXT68_09125: hypothetical protein [K02416]
  DXT68_09120: hypothetical protein [K02417]
  DXT68_09115: hypothetical protein [K02418]
  fliP (DXT68_09110): flagellar biosynthetic protein FliP [K02419]
  fliQ (DXT68_09105): flagellar biosynthetic protein FliQ [K02420]
  DXT68_09100: type III secretion protein [K02421]
  DXT68_09090: flagellar type III secretion system protein FlhA [K02400]
  DXT68_09095: flagellar type III secretion system protein FlhB [K02401]
  DXT68_09200: flagellar biosynthesis protein FlgB [K02387]
  DXT68_09195: flagellar basal-body rod protein FlgC [K02388]
  DXT68_09150: flagellar hook capping protein [K02389]
  DXT68_09145: flagellar hook protein FlgE [K02390]
  flgK (DXT68_09075): flagellar hook-associated protein FlgK [K02396]
  flgL (DXT68_09070): flagellar hook-associated protein 3 [K02397]
  DXT68_09220: flagellin [K02406]
  DXT68_09215: hypothetical protein [K02407]
  fliS (DXT68_09210): flagellar export chaperone FliS [K02422]
  DXT68_09135: motility protein A [K02556]
  DXT68_09130: hypothetical protein [K02557]
  DXT68_12920: amino acid ABC transporter substrate-binding protein [K02424]
  DXT68_08905: RNA polymerase sigma factor [K03086]
  DXT68_09225: sigma-70 family RNA polymerase sigma factor [K02405]
  DXT68_09055: sigma-70 family RNA polymerase sigma factor [K02405]
